Organism: Saccharum spontaneum
Source: MapMan bin assignment (PLAZA 5.0)

Patterning factor (3):
Sspon.01G0031530-3D Sspon.01G0031530-1A Sspon.01G0031530-2B

Patterning factor (4):
Sspon.06G0014730-3D, Sspon.06G0014730-2B, Sspon.06G0014730-1A, Sspon.06G0032350-1C

Primexine deposition factor (4):
Sspon.07G0012110-1A, Sspon.07G0012110-1P, Sspon.07G0012110-3D, Sspon.07G0012110-2B

MapMan bin: Cell wall organisation > sporopollenin > exine wall formation
Identifier: 21.8.3
Parent bin: Cell wall organisation > sporopollenin
Child terms with annotated genes: Cell wall organisation > sporopollenin > exine wall formation > exine patterning factor (DEX1) (3); Cell wall organisation > sporopollenin > exine wall formation > exine patterning factor (NEF1) (4); Cell wall organisation > sporopollenin > exine wall formation > primexine deposition factor (NPU) (4)
